# Proteasome - Charadrius vociferus (killdeer)
KEGG pathway cvf03050
Organism: Charadrius vociferus (killdeer) (Eukaryotes > Animals > Birds > other Neoaves)
The steps and any description are KEGG's general ones. This genome's genes are matched to them by orthology.
Class: Genetic Information Processing > Folding, sorting and degradation

The proteasome is a protein-destroying apparatus involved in many essential cellular functions, such as regulation of cell cycle, cell differentiation, signal transduction pathways, antigen processing for appropriate immune responses, stress signaling, inflammatory responses, and apoptosis. It is capable of degrading a variety of cellular proteins in a rapid and timely fashion and most substrate proteins are modified by ubiquitin before their degradation by the proteasome. The proteasome is a large protein complex consisting of a proteolytic core called the 20S particle and ancillary factors that regulate its activity in various ways. The most common form is the 26S proteasome containing one 20S core particle and two 19S regulatory particles that enable the proteasome to degrade ubiquitinated proteins by an ATP-dependent mechanism. Another form is the immunoproteasome containing two 11S regulatory particles, PA28 alpha and PA28 beta, which are induced by interferon gamma under the conditions of intensified immune response. Other regulatory particles include PA28 gamma and PA200. Although PA28 gamma also belongs to a family of activators of the 20S proteasome, it is localized within the nucleus and forms a homoheptamer. PA28 gamma has been implicated in the regulation of cell cycle progression and apoptosis. PA200 has been identified as a large nuclear protein that stimulates proteasomal hydrolysis of peptides.

Genes
  PSMD3 (104286990): 26S proteasome non-ATPase regulatory subunit 3 [K03033]
  PSMD9 (104282265): 26S proteasome non-ATPase regulatory subunit 9 [K06693]
  PSMD12 (104295099): 26S proteasome non-ATPase regulatory subunit 12 [K03035]
  PSMD11 (104285292): LOW QUALITY PROTEIN: 26S proteasome non-ATPase regulatory subunit 11 [K03036]
  PSMD6 (104285176): 26S proteasome non-ATPase regulatory subunit 6 [K03037]
  PSMD7 (104294462): 26S proteasome non-ATPase regulatory subunit 7 [K03038]
  PSMD13 (104282477): 26S proteasome non-ATPase regulatory subunit 13 [K03039]
  PSMD14 (104294927): 26S proteasome non-ATPase regulatory subunit 14 [K03030]
  PSMD4 (104289143): 26S proteasome non-ATPase regulatory subunit 4 [K03029]
  PSMD2 (104284938): 26S proteasome non-ATPase regulatory subunit 2 [K03028]
  PSMD1 (104285012): 26S proteasome non-ATPase regulatory subunit 1 [K03032]
  ADRM1 (104293911): proteasomal ubiquitin receptor ADRM1 isoform X1 [K06691]
  PSMC2 (104284632): 26S protease regulatory subunit 7 [K03061]
  PSMC1 (104286960): LOW QUALITY PROTEIN: 26S protease regulatory subunit 4 [K03062]
  PSMC5 (104285370): 26S protease regulatory subunit 8 [K03066]
  PSMC6 (104294307): 26S protease regulatory subunit 10B [K03064]
  PSMC3 (104295845): 26S protease regulatory subunit 6A [K03065]
  PSMC4 (104292218): 26S protease regulatory subunit 6B [K03063]
  PSME4 (104287316): proteasome activator complex subunit 4 [K06699]
  PSMA6 (104288184): proteasome subunit alpha type-6 [K02730; EC 3.4.25.1]
  PSMA2 (104290335): proteasome subunit alpha type-2 [K02726; EC 3.4.25.1]
  PSMA4 (104287944): proteasome subunit alpha type-4 [K02728; EC 3.4.25.1]
  PSMA7 (104294035): proteasome subunit alpha type-7 [K02731; EC 3.4.25.1]
  PSMA5 (104291312): proteasome subunit alpha type-5 [K02729; EC 3.4.25.1]
  PSMA1 (104291696): proteasome subunit alpha type-1 [K02725; EC 3.4.25.1]
  PSMA3 (104286943): proteasome subunit alpha type-3 [K02727; EC 3.4.25.1]
  PSMB7 (104292927): proteasome subunit beta type-7 [K02739; EC 3.4.25.1]
  PSMB3 (104284043): proteasome subunit beta type-3 [K02735; EC 3.4.25.1]
  PSMB2 (104295820): proteasome subunit beta type-2 isoform X1 [K02734; EC 3.4.25.1]
  PSMB1 (104292150): proteasome subunit beta type-1 [K02732; EC 3.4.25.1]
  PSMB4 (104292325): proteasome subunit beta type-4 [K02736; EC 3.4.25.1]
  IFNG (104288925): interferon gamma [K04687]
  PSMF1 (104294002): proteasome inhibitor PI31 subunit [K06700]
  POMP (104284504): proteasome maturation protein [K11599]
